Organism: Gossypium hirsutum
Source: MapMan bin assignment (PLAZA 5.0)

Molybdopterin sulfurase (2):
Gohir.A01G039700, Gohir.D01G027500

MapMan bin: Coenzyme metabolism > molybdenum cofactor biosynthesis > modification
Identifier: 7.1.4
Parent bin: Coenzyme metabolism > molybdenum cofactor biosynthesis
Child terms with annotated genes: Coenzyme metabolism > molybdenum cofactor biosynthesis > modification > molybdopterin sulfurase (ABA3) (2)
